Cell division > meiotic recombination > DNA strand exchange > HOP2-MND1 presynaptic filament stabilization complex
Beta vulgaris subsp. vulgaris, MapMan bin assignment (MapMan store resource 534)

Identifier: 13.3.4.5
Parent bin: Cell division > meiotic recombination > DNA strand exchange
Child terms with annotated genes: Cell division > meiotic recombination > DNA strand exchange > HOP2-MND1 presynaptic filament stabilization complex > component MND1 (1); Cell division > meiotic recombination > DNA strand exchange > HOP2-MND1 presynaptic filament stabilization complex > component HOP2 (1)

Cell division > meiotic recombination > DNA strand exchange > HOP2-MND1 presynaptic filament stabilization complex > component MND1 (1):
bv5_102690_xfmx

Cell division > meiotic recombination > DNA strand exchange > HOP2-MND1 presynaptic filament stabilization complex > component HOP2 (1):
- bv6_142210_nhoz
